Protein translocation > peroxisome > importomer translocation system > cargo-receptor system > component Pex7
Fragaria vesca, MapMan bin assignment (PLAZA 5.0)

Identifier: 23.4.1.1.2
Parent bin: Protein translocation > peroxisome > importomer translocation system > cargo-receptor system

Genes assigned to this bin (1):
- FvH4_3g07730
